Fatty acid biosynthesis in Rothia aeria

Class: Lipid metabolism. Proteins placed by automatic annotation (unreviewed entries).

Member: beta-ketoacyl-[acyl-carrier-protein] synthase I (EC 2.3.1.41); beta-ketoacyl-[acyl-carrier-protein] synthase II (EC 2.3.1.179). Genes: RA11412_1624 (A0A2Z5QZX7)
  a fatty acyl-[ACP] + malonyl-[ACP] + H(+) = a 3-oxoacyl-[ACP] + holo-[ACP] + CO2 [RHEA:22836]
  (9Z)-hexadecenoyl-[ACP] + malonyl-[ACP] + H(+) = 3-oxo-(11Z)-octadecenoyl-[ACP] + holo-[ACP] + CO2 [RHEA:55040]
Other members. Genes: acpP (RA11412_1623, A0A2Z5QZM1)
